Organism: Pedobacter caeni. Proteins placed by automatic annotation (unreviewed entries).

Member: 3-hydroxyacyl-CoA dehydrogenase (EC 1.1.1.35). Genes: SAMN04488522_108169 (A0A1M5NJI1)
  a (3S)-3-hydroxyacyl-CoA + NAD(+) = a 3-oxoacyl-CoA + NADH + H(+) [RHEA:22432]

Pathway: fatty acid beta-oxidation (lipid metabolism) in Pedobacter caeni.
